Fructose and mannose metabolism - Arachnia rubra
KEGG pathway arub00051
Organism: Arachnia rubra (Prokaryotes > Bacteria > Actinomycetota > Arachnia)
Derived from the reference map by orthology, which does not show that the pathway is active here.
Class: Metabolism > Carbohydrate metabolism

[GDP-Man biosynthesis, Fru-6P => GDP-Man (module M01000, complete in this genome)]
1) D-Fructose 6-phosphate <=> D-Mannose 6-phosphate. D-Mannose 6-phosphate <=> D-Fructose 6-phosphate (R00772, EC 5.3.1.8). Catalysed by mannose-6-phosphate isomerase: manA (J5A65_11235).
2) D-Mannose 6-phosphate <=> D-Mannose 1-phosphate (R01818, EC 5.4.2.8). Catalysed by phosphomannomutase: J5A65_09580, manB (J5A65_10205).
3) D-Mannose 1-phosphate => GDP-mannose. GTP + D-Mannose 1-phosphate <=> Diphosphate + GDP-mannose (R00885, EC 2.7.7.13). Catalysed by mannose-1-phosphate guanylyltransferase: J5A65_10235.

[Further reactions]
  D-Fructose => D-Fructose 6-phosphate. ATP + D-Fructose <=> ADP + D-Fructose 6-phosphate (R00760, EC 2.7.1.4). Catalysed by fructokinase: J5A65_06740.
  D-Fructose 6-phosphate => D-Fructose 1,6-bisphosphate. ATP + D-Fructose 6-phosphate <=> ADP + D-Fructose 1,6-bisphosphate (R00756, EC 2.7.1.11). Catalysed by 6-phosphofructokinase 1: J5A65_08000; ATP-dependent phosphofructokinase / diphosphate-dependent phosphofructokinase: J5A65_00165.
  D-Fructose 6-phosphate <=> D-Fructose 1,6-bisphosphate. Diphosphate + D-Fructose 6-phosphate <=> Orthophosphate + D-Fructose 1,6-bisphosphate (R00764, EC 2.7.1.90). Catalysed by diphosphate-dependent phosphofructokinase: J5A65_07595; ATP-dependent phosphofructokinase / diphosphate-dependent phosphofructokinase: J5A65_00165.
  D-Fructose 1,6-bisphosphate <=> D-Glyceraldehyde 3-phosphate. D-Fructose 1,6-bisphosphate <=> Glycerone phosphate + D-Glyceraldehyde 3-phosphate (R01068, EC 4.1.2.13). Catalysed by fructose-bisphosphate aldolase, class II: fbaA (J5A65_10390).
  D-Glyceraldehyde 3-phosphate <=> Glycerone phosphate (R01015, EC 5.3.1.1). Catalysed by triosephosphate isomerase (TIM): J5A65_09920.
  D-Fructose 1-phosphate <=> Glycerone phosphate + D-Glyceraldehyde (R02568, EC 4.1.2.13). Catalysed by fructose-bisphosphate aldolase, class II: fbaA.
  D-Fructose 1-phosphate => D-Fructose 1,6-bisphosphate. ATP + D-Fructose 1-phosphate <=> ADP + D-Fructose 1,6-bisphosphate (R13203, EC 2.7.1.56). Catalysed by 1-phosphofructokinase: pfkB (J5A65_09300).
  1,4-beta-D-Mannan => D-Mannose. 1,4-beta-D-Mannan + (n-1) H2O <=> n D-Mannose (R01332, EC 3.2.1.78). Catalysed by mannan endo-1,4-beta-mannosidase: J5A65_06490.
  Fructan => D-Fructose. Fructan(n+1) + H2O <=> D-Fructose + Fructan(n) (R00879, EC 3.2.1.80). Catalysed by fructan beta-fructosidase: J5A65_00965.
  L-Rhamnose <=> L-Rhamnulose (R02437, EC 5.3.1.14). Catalysed by L-rhamnose isomerase / sugar isomerase: rhaI (J5A65_03585).
  L-Rhamnulose => L-Rhamnulose 1-phosphate. ATP + L-Rhamnulose <=> ADP + L-Rhamnulose 1-phosphate (R03014, EC 2.7.1.5). Catalysed by rhamnulokinase: J5A65_03590, J5A65_10365.
  D-Sorbitol => Sorbitol 6-phosphate. Protein N(pi)-phospho-L-histidine + D-Sorbitol <=> Protein histidine + Sorbitol 6-phosphate (R05820, EC 2.7.1.198). Catalysed by glucitol/sorbitol PTS system EIIA component: J5A65_04250; glucitol/sorbitol PTS system EIIB component: J5A65_04255; glucitol/sorbitol PTS system EIIC component: J5A65_04260.
  Sorbitol 6-phosphate <=> Sorbose 1-phosphate. Sorbitol 6-phosphate + NADP+ <=> Sorbose 1-phosphate + NADPH + H+ (R03234, EC 1.1.1.-). Catalysed by L-sorbose 1-phosphate reductase: J5A65_11695.
  Sorbitol 6-phosphate <=> D-Fructose 6-phosphate. Sorbitol 6-phosphate + NAD+ <=> D-Fructose 6-phosphate + NADH + H+ (R07133, EC 1.1.1.140). Catalysed by sorbitol-6-phosphate 2-dehydrogenase: J5A65_11700.
  L-Fucose <=> L-Fuculose (R03163, EC 5.3.1.25, 5.3.1.3). Catalysed by L-fucose/D-arabinose isomerase: J5A65_10370.
  D-Allose 6-phosphate <=> D-Allulose 6-phosphate (R09030, EC 5.3.1.6). Catalysed by ribose 5-phosphate isomerase B: rpiB (J5A65_04420), J5A65_06395.
  D-Mannitol 1-phosphate <=> Mannitol. D-Mannitol 1-phosphate + H2O <=> Mannitol + Orthophosphate (R02167, EC 3.1.3.22). Catalysed by mannitol-1-/sugar-/sorbitol-6-phosphatase: J5A65_00315, J5A65_12820.

[Modules complete in this genome]
  GDP-Man biosynthesis, Fru-6P => GDP-Man (M01000)
